Lipoprotein biosynthesis (N-acyl transfer) in Hymenobacter mucosus

Class: Protein modification. Proteins placed by automatic annotation (unreviewed entries).

Member: apolipoprotein N-acyltransferase (EC 2.3.1.269). Genes: lnt (SAMN06269173_103104, A0A238WVA0)
  N-terminal S-1,2-diacyl-sn-glyceryl-L-cysteinyl-[lipoprotein] + a glycerophospholipid = N-acyl-S-1,2-diacyl-sn-glyceryl-L-cysteinyl-[lipoprotein] + a 2-acyl-sn-glycero-3-phospholipid + H(+) [RHEA:48228]
